MapMan bin: Vesicle trafficking > post-Golgi trafficking > clathrin coated vesicle (CCV) machinery > TPLATE cargo co-adaptor complex > component TPLATE
Species: Saccharum spontaneum
Database: MapMan bin assignment (PLAZA 5.0)
Identifier: 22.3.1.7.1
Parent bin: Vesicle trafficking > post-Golgi trafficking > clathrin coated vesicle (CCV) machinery > TPLATE cargo co-adaptor complex

Genes assigned to this bin (4):
Sspon.05G0018240-1A, Sspon.05G0018240-2B, Sspon.05G0018240-3C, Sspon.05G0018240-4D
